Regulon: maker-scaffold01109-augustus-gene-0.18 targets (part 26 of 33)
Species: Castanea mollissima
Database: PlantRegMap

Genes with the motif in their promoter, continued:
maker-scaffold06432-snap-gene-0.17, maker-scaffold06432-snap-gene-0.18, maker-scaffold06434-augustus-gene-0.16, maker-scaffold06434-snap-gene-0.19, maker-scaffold06436-augustus-gene-0.10, maker-scaffold06436-augustus-gene-0.12, maker-scaffold06443-snap-gene-0.14, maker-scaffold06446-augustus-gene-0.6, maker-scaffold06447-augustus-gene-0.14, maker-scaffold06447-snap-gene-0.16, maker-scaffold06448-snap-gene-0.15, maker-scaffold06449-snap-gene-0.19, maker-scaffold06449-snap-gene-0.20, maker-scaffold06450-augustus-gene-0.16, maker-scaffold06450-augustus-gene-0.17, maker-scaffold06452-augustus-gene-0.11, maker-scaffold06453-augustus-gene-0.13, maker-scaffold06454-augustus-gene-0.19, maker-scaffold06455-snap-gene-0.17, maker-scaffold06455-snap-gene-0.18, maker-scaffold06461-snap-gene-0.4, maker-scaffold06462-augustus-gene-0.9, maker-scaffold06465-snap-gene-0.14, maker-scaffold06465-snap-gene-0.15, maker-scaffold06466-augustus-gene-0.15,
maker-scaffold06468-augustus-gene-0.17, maker-scaffold06469-augustus-gene-0.10, maker-scaffold06470-augustus-gene-0.10, maker-scaffold06472-snap-gene-0.15, maker-scaffold06474-augustus-gene-0.11, maker-scaffold06480-snap-gene-0.10, maker-scaffold06480-snap-gene-0.11, maker-scaffold06481-augustus-gene-0.6, maker-scaffold06482-snap-gene-0.6, maker-scaffold06483-augustus-gene-0.11, maker-scaffold06485-snap-gene-0.18, maker-scaffold06487-snap-gene-0.14, maker-scaffold06487-snap-gene-0.15, maker-scaffold06489-augustus-gene-0.16, maker-scaffold06489-augustus-gene-0.18, maker-scaffold06491-snap-gene-0.18, maker-scaffold06492-snap-gene-0.11, maker-scaffold06500-snap-gene-0.15, maker-scaffold06501-snap-gene-0.15, maker-scaffold06504-snap-gene-0.18, maker-scaffold06510-augustus-gene-0.18, maker-scaffold06512-augustus-gene-0.10, maker-scaffold06512-snap-gene-0.15, maker-scaffold06513-augustus-gene-0.20, maker-scaffold06515-snap-gene-0.17,
maker-scaffold06515-snap-gene-0.18, maker-scaffold06516-augustus-gene-0.13, maker-scaffold06519-augustus-gene-0.14, maker-scaffold06522-augustus-gene-0.6, maker-scaffold06524-snap-gene-0.11, maker-scaffold06525-augustus-gene-0.14, maker-scaffold06525-augustus-gene-0.15, maker-scaffold06533-snap-gene-0.16, maker-scaffold06536-augustus-gene-0.18, maker-scaffold06536-augustus-gene-0.19, maker-scaffold06542-snap-gene-0.9, maker-scaffold06543-augustus-gene-0.7, maker-scaffold06544-augustus-gene-0.15, maker-scaffold06544-augustus-gene-0.16, maker-scaffold06545-snap-gene-0.11, maker-scaffold06547-augustus-gene-0.16, maker-scaffold06547-snap-gene-0.18, maker-scaffold06550-augustus-gene-0.13, maker-scaffold06550-augustus-gene-0.14, maker-scaffold06551-augustus-gene-0.9, maker-scaffold06558-snap-gene-0.14, maker-scaffold06560-snap-gene-0.17, maker-scaffold06562-snap-gene-0.23, maker-scaffold06564-snap-gene-0.6, maker-scaffold06565-augustus-gene-0.12,
maker-scaffold06573-snap-gene-0.12, maker-scaffold06575-augustus-gene-0.9, maker-scaffold06577-snap-gene-0.8, maker-scaffold06580-snap-gene-0.15, maker-scaffold06582-snap-gene-0.13, maker-scaffold06582-snap-gene-0.14, maker-scaffold06582-snap-gene-0.15, maker-scaffold06583-augustus-gene-0.10, maker-scaffold06585-augustus-gene-0.9, maker-scaffold06585-snap-gene-0.10, maker-scaffold06587-snap-gene-0.13, maker-scaffold06588-augustus-gene-0.11, maker-scaffold06590-augustus-gene-0.15, maker-scaffold06591-snap-gene-0.12, maker-scaffold06594-augustus-gene-0.17, maker-scaffold06594-snap-gene-0.24, maker-scaffold06598-augustus-gene-0.7, maker-scaffold06599-snap-gene-0.18, maker-scaffold06601-snap-gene-0.7, maker-scaffold06605-augustus-gene-0.14, maker-scaffold06607-augustus-gene-0.12, maker-scaffold06607-snap-gene-0.14, maker-scaffold06610-augustus-gene-0.21, maker-scaffold06614-snap-gene-0.16, maker-scaffold06619-snap-gene-0.10,
maker-scaffold06625-snap-gene-0.9, maker-scaffold06628-augustus-gene-0.15, maker-scaffold06628-augustus-gene-0.16, maker-scaffold06629-snap-gene-0.9, maker-scaffold06632-augustus-gene-0.14, maker-scaffold06632-augustus-gene-0.15, maker-scaffold06633-augustus-gene-0.18, maker-scaffold06636-snap-gene-0.11, maker-scaffold06638-snap-gene-0.12, maker-scaffold06641-augustus-gene-0.10, maker-scaffold06646-augustus-gene-0.12, maker-scaffold06646-snap-gene-0.13, maker-scaffold06655-snap-gene-0.15, maker-scaffold06659-augustus-gene-0.10, maker-scaffold06661-augustus-gene-0.9, maker-scaffold06665-augustus-gene-0.11, maker-scaffold06669-augustus-gene-0.20, maker-scaffold06670-snap-gene-0.21, maker-scaffold06671-augustus-gene-0.14, maker-scaffold06672-snap-gene-0.11, maker-scaffold06673-snap-gene-0.17, maker-scaffold06676-snap-gene-0.10, maker-scaffold06679-augustus-gene-0.16, maker-scaffold06679-augustus-gene-0.17, maker-scaffold06683-snap-gene-0.18,
maker-scaffold06684-augustus-gene-0.15, maker-scaffold06686-augustus-gene-0.16, maker-scaffold06687-snap-gene-0.16, maker-scaffold06692-augustus-gene-0.16, maker-scaffold06692-snap-gene-0.18, maker-scaffold06693-snap-gene-0.13, maker-scaffold06694-augustus-gene-0.13, maker-scaffold06695-snap-gene-0.15, maker-scaffold06697-augustus-gene-0.10, maker-scaffold06697-snap-gene-0.11, maker-scaffold06703-augustus-gene-0.12, maker-scaffold06704-augustus-gene-0.12, maker-scaffold06704-snap-gene-0.13, maker-scaffold06709-augustus-gene-0.16, maker-scaffold06712-augustus-gene-0.6, maker-scaffold06714-snap-gene-0.22, maker-scaffold06716-augustus-gene-0.9, maker-scaffold06718-snap-gene-0.5, maker-scaffold06720-augustus-gene-0.14, maker-scaffold06721-augustus-gene-0.10, maker-scaffold06727-snap-gene-0.19, maker-scaffold06730-augustus-gene-0.21, maker-scaffold06738-augustus-gene-0.17, maker-scaffold06745-snap-gene-0.15, maker-scaffold06746-snap-gene-0.13,
maker-scaffold06747-snap-gene-0.10, maker-scaffold06747-snap-gene-0.11, maker-scaffold06748-augustus-gene-0.14, maker-scaffold06749-augustus-gene-0.18, maker-scaffold06751-snap-gene-0.11, maker-scaffold06753-augustus-gene-0.22, maker-scaffold06757-snap-gene-0.9, maker-scaffold06759-snap-gene-0.12, maker-scaffold06762-augustus-gene-0.9, maker-scaffold06765-augustus-gene-0.11, maker-scaffold06765-augustus-gene-0.12, maker-scaffold06765-snap-gene-0.16, maker-scaffold06774-augustus-gene-0.12, maker-scaffold06774-augustus-gene-0.13, maker-scaffold06776-augustus-gene-0.10, maker-scaffold06779-augustus-gene-0.10, maker-scaffold06792-augustus-gene-0.22, maker-scaffold06796-augustus-gene-0.12, maker-scaffold06796-snap-gene-0.15, maker-scaffold06797-snap-gene-0.17, maker-scaffold06798-augustus-gene-0.3, maker-scaffold06803-snap-gene-0.13, maker-scaffold06803-snap-gene-0.14, maker-scaffold06810-snap-gene-0.20, maker-scaffold06816-augustus-gene-0.7,
maker-scaffold06817-snap-gene-0.9, maker-scaffold06818-snap-gene-0.9, maker-scaffold06819-augustus-gene-0.13, maker-scaffold06826-snap-gene-0.5, maker-scaffold06828-snap-gene-0.7, maker-scaffold06832-augustus-gene-0.8, maker-scaffold06835-augustus-gene-0.15, maker-scaffold06835-snap-gene-0.19, maker-scaffold06835-snap-gene-0.20, maker-scaffold06842-augustus-gene-0.9, maker-scaffold06846-augustus-gene-0.11, maker-scaffold06849-snap-gene-0.12, maker-scaffold06850-augustus-gene-0.4, maker-scaffold06852-augustus-gene-0.15, maker-scaffold06854-augustus-gene-0.0, maker-scaffold06856-augustus-gene-0.16, maker-scaffold06857-snap-gene-0.21, maker-scaffold06858-augustus-gene-0.5, maker-scaffold06859-snap-gene-0.10, maker-scaffold06860-snap-gene-0.20, maker-scaffold06864-snap-gene-0.16, maker-scaffold06865-augustus-gene-0.8, maker-scaffold06866-snap-gene-0.20, maker-scaffold06867-augustus-gene-0.3, maker-scaffold06870-augustus-gene-0.15,
maker-scaffold06871-snap-gene-0.23, maker-scaffold06874-snap-gene-0.7, maker-scaffold06875-snap-gene-0.18, maker-scaffold06876-augustus-gene-0.8, maker-scaffold06876-snap-gene-0.9, maker-scaffold06878-augustus-gene-0.8, maker-scaffold06879-augustus-gene-0.5, maker-scaffold06880-snap-gene-0.9, maker-scaffold06881-snap-gene-0.12, maker-scaffold06881-snap-gene-0.13, maker-scaffold06883-snap-gene-0.13, maker-scaffold06884-augustus-gene-0.13, maker-scaffold06884-snap-gene-0.18, maker-scaffold06887-augustus-gene-0.11, maker-scaffold06887-snap-gene-0.12, maker-scaffold06888-augustus-gene-0.11, maker-scaffold06891-augustus-gene-0.11, maker-scaffold06893-snap-gene-0.17, maker-scaffold06894-snap-gene-0.16, maker-scaffold06895-augustus-gene-0.17, maker-scaffold06895-snap-gene-0.18, maker-scaffold06895-snap-gene-0.19, maker-scaffold06897-snap-gene-0.9, maker-scaffold06900-augustus-gene-0.12, maker-scaffold06900-snap-gene-0.16,
maker-scaffold06903-augustus-gene-0.8, maker-scaffold06906-snap-gene-0.18, maker-scaffold06908-augustus-gene-0.7, maker-scaffold06912-snap-gene-0.15, maker-scaffold06916-augustus-gene-0.15, maker-scaffold06916-snap-gene-0.17, maker-scaffold06916-snap-gene-0.19, maker-scaffold06920-augustus-gene-0.0, maker-scaffold06923-snap-gene-0.6, maker-scaffold06925-augustus-gene-0.9, maker-scaffold06925-snap-gene-0.10, maker-scaffold06926-snap-gene-0.15, maker-scaffold06934-augustus-gene-0.11, maker-scaffold06935-snap-gene-0.13, maker-scaffold06936-augustus-gene-0.16, maker-scaffold06936-augustus-gene-0.18, maker-scaffold06936-snap-gene-0.19, maker-scaffold06937-snap-gene-0.11, maker-scaffold06940-augustus-gene-0.7, maker-scaffold06940-snap-gene-0.8, maker-scaffold06941-snap-gene-0.7, maker-scaffold06942-augustus-gene-0.11, maker-scaffold06942-snap-gene-0.13, maker-scaffold06943-snap-gene-0.19, maker-scaffold06944-snap-gene-0.10,
maker-scaffold06945-snap-gene-0.6, maker-scaffold06946-augustus-gene-0.5, maker-scaffold06948-snap-gene-0.18, maker-scaffold06950-augustus-gene-0.12, maker-scaffold06953-augustus-gene-0.14, maker-scaffold06953-snap-gene-0.18, maker-scaffold06955-snap-gene-0.12, maker-scaffold06956-augustus-gene-0.13, maker-scaffold06956-snap-gene-0.14, maker-scaffold06956-snap-gene-0.15, maker-scaffold06957-augustus-gene-0.11, maker-scaffold06961-snap-gene-0.6, maker-scaffold06963-augustus-gene-0.18, maker-scaffold06966-snap-gene-0.7, maker-scaffold06968-snap-gene-0.18, maker-scaffold06970-augustus-gene-0.6, maker-scaffold06971-augustus-gene-0.2, maker-scaffold06975-augustus-gene-0.10, maker-scaffold06977-snap-gene-0.8, maker-scaffold06979-augustus-gene-0.13, maker-scaffold06980-snap-gene-0.7, maker-scaffold06985-augustus-gene-0.4, maker-scaffold06986-augustus-gene-0.12, maker-scaffold06991-augustus-gene-0.12, maker-scaffold06991-snap-gene-0.13,
maker-scaffold06997-snap-gene-0.17, maker-scaffold07004-augustus-gene-0.12, maker-scaffold07006-snap-gene-0.13, maker-scaffold07006-snap-gene-0.14, maker-scaffold07007-snap-gene-0.8, maker-scaffold07009-augustus-gene-0.21, maker-scaffold07010-augustus-gene-0.16, maker-scaffold07017-snap-gene-0.4, maker-scaffold07020-snap-gene-0.8, maker-scaffold07022-snap-gene-0.8, maker-scaffold07023-augustus-gene-0.13, maker-scaffold07024-augustus-gene-0.14, maker-scaffold07024-snap-gene-0.15, maker-scaffold07029-augustus-gene-0.11, maker-scaffold07031-augustus-gene-0.14, maker-scaffold07031-augustus-gene-0.15, maker-scaffold07033-augustus-gene-0.17, maker-scaffold07034-snap-gene-0.26, maker-scaffold07035-snap-gene-0.14, maker-scaffold07039-snap-gene-0.17, maker-scaffold07041-snap-gene-0.3, maker-scaffold07044-snap-gene-0.11, maker-scaffold07046-snap-gene-0.11, maker-scaffold07049-snap-gene-0.16, maker-scaffold07049-snap-gene-0.17,
maker-scaffold07053-augustus-gene-0.16, maker-scaffold07053-augustus-gene-0.17, maker-scaffold07056-snap-gene-0.6, maker-scaffold07057-snap-gene-0.12, maker-scaffold07062-augustus-gene-0.16, maker-scaffold07064-snap-gene-0.14, maker-scaffold07065-augustus-gene-0.13, maker-scaffold07067-augustus-gene-0.6, maker-scaffold07069-augustus-gene-0.12, maker-scaffold07070-augustus-gene-0.8, maker-scaffold07072-snap-gene-0.12, maker-scaffold07075-augustus-gene-0.7, maker-scaffold07075-augustus-gene-0.8, maker-scaffold07079-augustus-gene-0.26, maker-scaffold07081-augustus-gene-0.16, maker-scaffold07085-augustus-gene-0.9, maker-scaffold07086-snap-gene-0.6, maker-scaffold07089-snap-gene-0.23, maker-scaffold07090-snap-gene-0.7, maker-scaffold07091-augustus-gene-0.7, maker-scaffold07093-augustus-gene-0.14, maker-scaffold07093-snap-gene-0.16, maker-scaffold07094-snap-gene-0.10, maker-scaffold07097-augustus-gene-0.17, maker-scaffold07098-snap-gene-0.17,
maker-scaffold07100-augustus-gene-0.15, maker-scaffold07101-augustus-gene-0.15, maker-scaffold07101-snap-gene-0.17, maker-scaffold07102-snap-gene-0.16, maker-scaffold07102-snap-gene-0.18, maker-scaffold07102-snap-gene-0.19, maker-scaffold07104-augustus-gene-0.11, maker-scaffold07112-snap-gene-0.16, maker-scaffold07113-snap-gene-0.14, maker-scaffold07114-snap-gene-0.17, maker-scaffold07115-augustus-gene-0.6, maker-scaffold07117-augustus-gene-0.11, maker-scaffold07118-snap-gene-0.18, maker-scaffold07121-snap-gene-0.6, maker-scaffold07127-augustus-gene-0.11, maker-scaffold07128-augustus-gene-0.10, maker-scaffold07129-augustus-gene-0.10, maker-scaffold07132-augustus-gene-0.18, maker-scaffold07135-augustus-gene-0.10, maker-scaffold07140-snap-gene-0.20, maker-scaffold07142-augustus-gene-0.10, maker-scaffold07146-snap-gene-0.14, maker-scaffold07146-snap-gene-0.15, maker-scaffold07148-snap-gene-0.7, maker-scaffold07153-augustus-gene-0.10,
maker-scaffold07153-augustus-gene-0.9, maker-scaffold07159-snap-gene-0.16, maker-scaffold07166-augustus-gene-0.9, maker-scaffold07167-augustus-gene-0.11, maker-scaffold07172-augustus-gene-0.9, maker-scaffold07172-snap-gene-0.13, maker-scaffold07176-augustus-gene-0.14, maker-scaffold07179-snap-gene-0.6, maker-scaffold07186-augustus-gene-0.12, maker-scaffold07188-augustus-gene-0.8, maker-scaffold07189-augustus-gene-0.10, maker-scaffold07190-snap-gene-0.17, maker-scaffold07192-snap-gene-0.15, maker-scaffold07198-snap-gene-0.13, maker-scaffold07198-snap-gene-0.14, maker-scaffold07204-augustus-gene-0.5, maker-scaffold07207-snap-gene-0.10, maker-scaffold07209-snap-gene-0.11, maker-scaffold07210-augustus-gene-0.13, maker-scaffold07211-snap-gene-0.10, maker-scaffold07213-augustus-gene-0.3, maker-scaffold07214-augustus-gene-0.11, maker-scaffold07215-snap-gene-0.6, maker-scaffold07216-augustus-gene-0.9, maker-scaffold07216-snap-gene-0.10,
maker-scaffold07217-augustus-gene-0.12, maker-scaffold07218-snap-gene-0.20, maker-scaffold07219-augustus-gene-0.9, maker-scaffold07220-snap-gene-0.13, maker-scaffold07225-augustus-gene-0.10, maker-scaffold07229-snap-gene-0.10, maker-scaffold07232-augustus-gene-0.13, maker-scaffold07234-snap-gene-0.17, maker-scaffold07235-augustus-gene-0.8, maker-scaffold07238-snap-gene-0.8, maker-scaffold07244-augustus-gene-0.7, maker-scaffold07247-augustus-gene-0.8, maker-scaffold07251-augustus-gene-0.9, maker-scaffold07256-augustus-gene-0.15, maker-scaffold07256-snap-gene-0.16, maker-scaffold07261-snap-gene-0.9, maker-scaffold07264-augustus-gene-0.19, maker-scaffold07266-augustus-gene-0.7, maker-scaffold07267-augustus-gene-0.8, maker-scaffold07271-snap-gene-0.9, maker-scaffold07278-snap-gene-0.7, maker-scaffold07281-snap-gene-0.7, maker-scaffold07282-snap-gene-0.8, maker-scaffold07284-snap-gene-0.11, maker-scaffold07285-augustus-gene-0.10,
maker-scaffold07287-snap-gene-0.6, maker-scaffold07287-snap-gene-0.7, maker-scaffold07288-snap-gene-0.14, maker-scaffold07290-snap-gene-0.11, maker-scaffold07290-snap-gene-0.13, maker-scaffold07292-snap-gene-0.4, maker-scaffold07295-augustus-gene-0.10, maker-scaffold07300-augustus-gene-0.6, maker-scaffold07306-snap-gene-0.17, maker-scaffold07308-augustus-gene-0.9, maker-scaffold07311-augustus-gene-0.24, maker-scaffold07312-snap-gene-0.21, maker-scaffold07315-augustus-gene-0.6, maker-scaffold07316-augustus-gene-0.12, maker-scaffold07316-snap-gene-0.19, maker-scaffold07317-snap-gene-0.21, maker-scaffold07318-augustus-gene-0.5, maker-scaffold07319-augustus-gene-0.8, maker-scaffold07323-snap-gene-0.7, maker-scaffold07325-augustus-gene-0.2, maker-scaffold07326-augustus-gene-0.11, maker-scaffold07332-augustus-gene-0.14, maker-scaffold07336-augustus-gene-0.8, maker-scaffold07339-snap-gene-0.9, maker-scaffold07340-augustus-gene-0.5,
maker-scaffold07341-snap-gene-0.13, maker-scaffold07343-augustus-gene-0.15, maker-scaffold07343-snap-gene-0.17, maker-scaffold07346-snap-gene-0.18, maker-scaffold07347-snap-gene-0.15, maker-scaffold07349-snap-gene-0.12, maker-scaffold07351-augustus-gene-0.17, maker-scaffold07355-snap-gene-0.15, maker-scaffold07364-snap-gene-0.8, maker-scaffold07367-augustus-gene-0.6, maker-scaffold07372-snap-gene-0.9, maker-scaffold07375-augustus-gene-0.17, maker-scaffold07375-snap-gene-0.20, maker-scaffold07377-snap-gene-0.16, maker-scaffold07378-snap-gene-0.6, maker-scaffold07383-snap-gene-0.8, maker-scaffold07387-snap-gene-0.17, maker-scaffold07390-snap-gene-0.6, maker-scaffold07393-augustus-gene-0.9, maker-scaffold07394-augustus-gene-0.14, maker-scaffold07394-snap-gene-0.15, maker-scaffold07398-augustus-gene-0.14, maker-scaffold07399-snap-gene-0.9, maker-scaffold07402-augustus-gene-0.15, maker-scaffold07403-snap-gene-0.20,
maker-scaffold07408-augustus-gene-0.7, maker-scaffold07408-snap-gene-0.9, maker-scaffold07411-augustus-gene-0.8, maker-scaffold07413-augustus-gene-0.8, maker-scaffold07415-augustus-gene-0.11, maker-scaffold07420-augustus-gene-0.8, maker-scaffold07422-augustus-gene-0.10, maker-scaffold07423-augustus-gene-0.3, maker-scaffold07437-augustus-gene-0.10, maker-scaffold07438-augustus-gene-0.17, maker-scaffold07442-augustus-gene-0.15, maker-scaffold07443-augustus-gene-0.7, maker-scaffold07444-snap-gene-0.12, maker-scaffold07446-augustus-gene-0.8, maker-scaffold07450-augustus-gene-0.11, maker-scaffold07451-augustus-gene-0.8, maker-scaffold07455-augustus-gene-0.9, maker-scaffold07457-augustus-gene-0.9, maker-scaffold07458-snap-gene-0.12, maker-scaffold07459-snap-gene-0.9, maker-scaffold07461-augustus-gene-0.15, maker-scaffold07465-augustus-gene-0.13, maker-scaffold07466-augustus-gene-0.6, maker-scaffold07470-snap-gene-0.14, maker-scaffold07473-augustus-gene-0.11,
maker-scaffold07474-snap-gene-0.9, maker-scaffold07478-augustus-gene-0.12, maker-scaffold07480-snap-gene-0.10, maker-scaffold07480-snap-gene-0.12, maker-scaffold07484-snap-gene-0.11, maker-scaffold07485-snap-gene-0.11, maker-scaffold07494-snap-gene-0.16, maker-scaffold07495-snap-gene-0.14, maker-scaffold07501-augustus-gene-0.11, maker-scaffold07513-augustus-gene-0.9, maker-scaffold07525-augustus-gene-0.11, maker-scaffold07528-augustus-gene-0.21, maker-scaffold07528-snap-gene-0.23, maker-scaffold07529-augustus-gene-0.3, maker-scaffold07534-snap-gene-0.15, maker-scaffold07538-snap-gene-0.18, maker-scaffold07542-augustus-gene-0.5, maker-scaffold07544-snap-gene-0.10, maker-scaffold07548-augustus-gene-0.11, maker-scaffold07554-snap-gene-0.6, maker-scaffold07561-snap-gene-0.13, maker-scaffold07562-snap-gene-0.8, maker-scaffold07565-augustus-gene-0.8, maker-scaffold07566-snap-gene-0.14, maker-scaffold07571-snap-gene-0.11,
maker-scaffold07571-snap-gene-0.12, maker-scaffold07572-augustus-gene-0.13, maker-scaffold07572-augustus-gene-0.15, maker-scaffold07573-augustus-gene-0.13, maker-scaffold07576-augustus-gene-0.12, maker-scaffold07577-snap-gene-0.18, maker-scaffold07582-augustus-gene-0.11, maker-scaffold07585-augustus-gene-0.11, maker-scaffold07586-augustus-gene-0.6, maker-scaffold07595-augustus-gene-0.11, maker-scaffold07596-augustus-gene-0.8, maker-scaffold07598-snap-gene-0.10, maker-scaffold07599-augustus-gene-0.6, maker-scaffold07600-snap-gene-0.14, maker-scaffold07602-snap-gene-0.10, maker-scaffold07605-snap-gene-0.12, maker-scaffold07609-augustus-gene-0.7, maker-scaffold07610-augustus-gene-0.7, maker-scaffold07611-augustus-gene-0.10, maker-scaffold07611-augustus-gene-0.9, maker-scaffold07612-augustus-gene-0.6, maker-scaffold07616-snap-gene-0.19, maker-scaffold07618-augustus-gene-0.17, maker-scaffold07619-snap-gene-0.11, maker-scaffold07621-snap-gene-0.8,
maker-scaffold07625-augustus-gene-0.8, maker-scaffold07626-snap-gene-0.7, maker-scaffold07629-snap-gene-0.5, maker-scaffold07630-snap-gene-0.16, maker-scaffold07631-snap-gene-0.5, maker-scaffold07636-snap-gene-0.8, maker-scaffold07638-snap-gene-0.10, maker-scaffold07641-augustus-gene-0.12, maker-scaffold07641-augustus-gene-0.14, maker-scaffold07649-snap-gene-0.11, maker-scaffold07650-augustus-gene-0.11, maker-scaffold07652-augustus-gene-0.10, maker-scaffold07658-snap-gene-0.18, maker-scaffold07661-augustus-gene-0.12, maker-scaffold07661-snap-gene-0.15, maker-scaffold07662-snap-gene-0.15, maker-scaffold07664-snap-gene-0.7, maker-scaffold07666-snap-gene-0.15, maker-scaffold07668-augustus-gene-0.10, maker-scaffold07670-augustus-gene-0.14, maker-scaffold07672-augustus-gene-0.7, maker-scaffold07673-augustus-gene-0.9, maker-scaffold07681-augustus-gene-0.4, maker-scaffold07683-augustus-gene-0.10, maker-scaffold07689-augustus-gene-0.8,
maker-scaffold07693-augustus-gene-0.16, maker-scaffold07694-augustus-gene-0.14, maker-scaffold07694-snap-gene-0.15, maker-scaffold07695-augustus-gene-0.18, maker-scaffold07702-snap-gene-0.16, maker-scaffold07708-snap-gene-0.9, maker-scaffold07710-augustus-gene-0.11, maker-scaffold07711-augustus-gene-0.5, maker-scaffold07716-snap-gene-0.6, maker-scaffold07721-augustus-gene-0.10, maker-scaffold07723-augustus-gene-0.7, maker-scaffold07730-snap-gene-0.13, maker-scaffold07731-snap-gene-0.14, maker-scaffold07732-augustus-gene-0.4, maker-scaffold07734-snap-gene-0.10, maker-scaffold07735-augustus-gene-0.17, maker-scaffold07736-snap-gene-0.15, maker-scaffold07737-augustus-gene-0.11, maker-scaffold07738-augustus-gene-0.9, maker-scaffold07745-snap-gene-0.14, maker-scaffold07746-augustus-gene-0.11, maker-scaffold07746-snap-gene-0.12, maker-scaffold07747-augustus-gene-0.4, maker-scaffold07750-augustus-gene-0.12, maker-scaffold07754-augustus-gene-0.5,
maker-scaffold07758-augustus-gene-0.10, maker-scaffold07758-augustus-gene-0.8, maker-scaffold07762-snap-gene-0.9, maker-scaffold07763-augustus-gene-0.6, maker-scaffold07766-augustus-gene-0.10, maker-scaffold07767-augustus-gene-0.5, maker-scaffold07769-augustus-gene-0.10, maker-scaffold07771-snap-gene-0.22, maker-scaffold07772-augustus-gene-0.7, maker-scaffold07775-snap-gene-0.19, maker-scaffold07776-snap-gene-0.6, maker-scaffold07778-snap-gene-0.19, maker-scaffold07779-snap-gene-0.17, maker-scaffold07780-augustus-gene-0.15, maker-scaffold07781-augustus-gene-0.8, maker-scaffold07782-augustus-gene-0.11, maker-scaffold07783-augustus-gene-0.15, maker-scaffold07784-snap-gene-0.10, maker-scaffold07792-snap-gene-0.10, maker-scaffold07797-snap-gene-0.9, maker-scaffold07800-augustus-gene-0.11, maker-scaffold07801-augustus-gene-0.6, maker-scaffold07806-augustus-gene-0.11, maker-scaffold07806-snap-gene-0.12, maker-scaffold07807-snap-gene-0.7,
maker-scaffold07811-snap-gene-0.8, maker-scaffold07814-augustus-gene-0.7, maker-scaffold07815-augustus-gene-0.8, maker-scaffold07815-snap-gene-0.9, maker-scaffold07825-snap-gene-0.10, maker-scaffold07828-augustus-gene-0.15, maker-scaffold07836-snap-gene-0.11, maker-scaffold07837-augustus-gene-0.14, maker-scaffold07839-augustus-gene-0.6, maker-scaffold07841-snap-gene-0.7, maker-scaffold07845-augustus-gene-0.11, maker-scaffold07847-augustus-gene-0.7, maker-scaffold07847-augustus-gene-0.8, maker-scaffold07848-augustus-gene-0.8, maker-scaffold07848-augustus-gene-0.9, maker-scaffold07849-augustus-gene-0.8, maker-scaffold07851-snap-gene-0.9, maker-scaffold07852-snap-gene-0.7, maker-scaffold07853-snap-gene-0.13, maker-scaffold07860-augustus-gene-0.8, maker-scaffold07861-augustus-gene-0.13, maker-scaffold07862-snap-gene-0.14, maker-scaffold07866-snap-gene-0.14, maker-scaffold07870-snap-gene-0.13, maker-scaffold07872-snap-gene-0.18,
maker-scaffold07876-augustus-gene-0.11, maker-scaffold07876-snap-gene-0.14, maker-scaffold07877-augustus-gene-0.10, maker-scaffold07877-augustus-gene-0.11, maker-scaffold07877-augustus-gene-0.9, maker-scaffold07881-augustus-gene-0.11, maker-scaffold07885-augustus-gene-0.6, maker-scaffold07885-snap-gene-0.7, maker-scaffold07887-augustus-gene-0.11, maker-scaffold07888-snap-gene-0.13, maker-scaffold07895-snap-gene-0.12, maker-scaffold07896-snap-gene-0.15, maker-scaffold07900-augustus-gene-0.20, maker-scaffold07901-augustus-gene-0.8, maker-scaffold07904-augustus-gene-0.10, maker-scaffold07904-snap-gene-0.11, maker-scaffold07911-snap-gene-0.17, maker-scaffold07912-augustus-gene-0.13, maker-scaffold07913-augustus-gene-0.2, maker-scaffold07916-augustus-gene-0.8, maker-scaffold07918-snap-gene-0.10, maker-scaffold07919-snap-gene-0.11, maker-scaffold07930-snap-gene-0.15, maker-scaffold07937-snap-gene-0.19, maker-scaffold07937-snap-gene-0.20,
maker-scaffold07939-snap-gene-0.15, maker-scaffold07940-augustus-gene-0.9, maker-scaffold07940-snap-gene-0.11, maker-scaffold07945-snap-gene-0.12, maker-scaffold07946-augustus-gene-0.14, maker-scaffold07949-snap-gene-0.12, maker-scaffold07956-augustus-gene-0.14, maker-scaffold07957-augustus-gene-0.12, maker-scaffold07962-snap-gene-0.14, maker-scaffold07964-augustus-gene-0.12, maker-scaffold07967-snap-gene-0.17, maker-scaffold07970-augustus-gene-0.6, maker-scaffold07970-snap-gene-0.7, maker-scaffold07974-augustus-gene-0.6, maker-scaffold07975-augustus-gene-0.14, maker-scaffold07995-snap-gene-0.10, maker-scaffold07996-augustus-gene-0.5, maker-scaffold07997-snap-gene-0.5, maker-scaffold08000-snap-gene-0.14, maker-scaffold08003-augustus-gene-0.12, maker-scaffold08004-snap-gene-0.8, maker-scaffold08010-augustus-gene-0.12, maker-scaffold08017-augustus-gene-0.8, maker-scaffold08019-snap-gene-0.22, maker-scaffold08022-snap-gene-0.10,
maker-scaffold08025-augustus-gene-0.11, maker-scaffold08025-augustus-gene-0.12, maker-scaffold08026-snap-gene-0.14, maker-scaffold08027-snap-gene-0.8, maker-scaffold08029-augustus-gene-0.11, maker-scaffold08029-snap-gene-0.15, maker-scaffold08029-snap-gene-0.19, maker-scaffold08031-augustus-gene-0.5, maker-scaffold08032-snap-gene-0.9, maker-scaffold08039-snap-gene-0.8, maker-scaffold08042-augustus-gene-0.7, maker-scaffold08047-snap-gene-0.6, maker-scaffold08052-augustus-gene-0.5, maker-scaffold08054-augustus-gene-0.8, maker-scaffold08056-snap-gene-0.12, maker-scaffold08065-augustus-gene-0.11, maker-scaffold08067-augustus-gene-0.9, maker-scaffold08068-augustus-gene-0.13, maker-scaffold08071-augustus-gene-0.14, maker-scaffold08072-augustus-gene-0.11, maker-scaffold08072-augustus-gene-0.12, maker-scaffold08073-augustus-gene-0.12, maker-scaffold08073-snap-gene-0.17, maker-scaffold08074-augustus-gene-0.11, maker-scaffold08075-snap-gene-0.3
